MetaCyc:gluconeogenesis I in Adiantum capillus-veneris
Subsystem of Model Exported from COBRA Toolbox (emilpaulitz/PCM), a genome-scale metabolic model of Adiantum capillus-veneris. It holds 10 reactions and 18 genes.

reaction | equation | compartment | EC | gene rule | PMID
R00216: (S)-Malate:NADP+ oxidoreductase(oxaloacetate-decarboxylating) | NADP+ + Malate → NADPH + CO2, carbon dioxide + Pyruvate | chloroplast | 1.1.1.40 | LOC147428377 [GOP47_0023798] | -
R00199: ATP:pyruvate,water phosphotransferase | H2O, water + Adenosine 5-triphosphate + Pyruvate → Orthophosphate + Adenosine 5-monophosphate + Phosphoenolpyruvate + 2 H+, proton | chloroplast | 2.7.9.2 | GRMZM2G412611_T01.CDS | -
R00658: 2-phospho-D-glycerate hydro-lyase (phosphoenolpyruvate-forming) | 2-Phosphoglycerate ⇌ H2O, water + Phosphoenolpyruvate | chloroplast | 4.2.1.11 | lcl_JABFUD020000001.1_prot_KAI5084523.1_908 | -
R00762: D-Fructose-1,6-bisphosphate 1-phosphohydrolase | H2O, water + Fructose 1,6-bisphosphate → Orthophosphate + 2 H+, proton + D-Fructose 6-phosphate | chloroplast | 3.1.3.11 | HCEF1 [GOP47_0011610] or lcl_JABFUD020000011.1_prot_KAI5073597.1_769 | -
R01061: D-glyceraldehyde-3-phosphate:NAD+ oxidoreductase (phosphorylating) | NAD+ + Orthophosphate + Glyceraldehyde 3-phosphate ⇌ NADH + H+, proton + 3-Phospho-D-glyceroyl phosphate | chloroplast | 1.2.1.12, 1.2.1.59 | LOC147463389 [GOP47_0001761] | -
R01068: D-fructose-1,6-bisphosphate D-glyceraldehyde-3-phosphate-lyase (glycerone-phosphate-forming) | Fructose 1,6-bisphosphate ⇌ 4 H+, proton + Dihydroxyacetone phosphate + Glyceraldehyde 3-phosphate | chloroplast | 4.1.2.13 | LOC147445511 [GOP47_0012296] or LOC147438209 [GOP47_0018002] or LOC147436027 [GOP47_0018785] or lcl_JABFUD020000012.1_prot_KAI5072190.1_247 or lcl_JABFUD020000018.1_prot_KAI5066161.1_570 | -
R01015: D-glyceraldehyde-3-phosphate aldose-ketose-isomerase | Glyceraldehyde 3-phosphate ⇌ Dihydroxyacetone phosphate | chloroplast | 5.3.1.1 | lcl_JABFUD020000005.1_prot_KAI5079475.1_298 | -
R01512: ATP:3-phospho-D-glycerate 1-phosphotransferase | Adenosine 5-triphosphate + 3-Phosphoglycerate ⇌ Adenosine 5-diphosphate + 3-Phospho-D-glyceroyl phosphate | chloroplast | 2.7.2.3 | LOC147426550 [GOP47_0024656] or lcl_JABFUD020000024.1_prot_KAI5060236.1_498 or lcl_JABFUD020000025.1_prot_KAI5058986.1_79 | -
R02740: alpha-D-Glucose 6-phosphate ketol-isomerase | alpha-D-Glucose 6-phosphate ⇌ D-Fructose 6-phosphate | chloroplast | 5.3.1.9 | LOC147445166 [GOP47_0013977] or lcl_JABFUD020000005.1_prot_KAI5079828.1_799 | -
R01518: D-phosphoglycerate 2,3-phosphomutase | 2-Phosphoglycerate ⇌ 3-Phosphoglycerate | chloroplast | 5.4.2.11, 5.4.2.12 | LOC147452923 [GOP47_0008654] | -

Genes: LOC147428377, lcl_JABFUD020000001.1_prot_KAI5084523.1_908, HCEF1, lcl_JABFUD020000011.1_prot_KAI5073597.1_769, lcl_JABFUD020000005.1_prot_KAI5079475.1_298, LOC147463389, LOC147445511, LOC147438209, LOC147436027, lcl_JABFUD020000012.1_prot_KAI5072190.1_247, lcl_JABFUD020000018.1_prot_KAI5066161.1_570, LOC147426550, lcl_JABFUD020000024.1_prot_KAI5060236.1_498, lcl_JABFUD020000025.1_prot_KAI5058986.1_79, LOC147452923, LOC147445166, lcl_JABFUD020000005.1_prot_KAI5079828.1_799, GRMZM2G412611_T01.CDS